Organism: Medicago truncatula
Source: MapMan bin assignment (PLAZA 5.0)

Genes assigned to this bin (1):
- Medtr1g069855

MapMan bin: RNA biosynthesis > RNA polymerase II-dependent transcription > transcription termination > R-loop removal > plastidial DNA:RNA hybrid helicase (RHON1)
Identifier: 15.3.6.2.4
Parent bin: RNA biosynthesis > RNA polymerase II-dependent transcription > transcription termination > R-loop removal
